Organism: Halobiforma nitratireducens JCM 10879. Proteins placed by automatic annotation (unreviewed entries).

Sub-pathway: (S)-malate from fumarate
Step 1 of 1: fumarate hydratase (EC 4.2.1.2). Genes: fumC (C446_11457, M0LT98)
  (S)-malate = fumarate + H2O [RHEA:12460]

Sub-pathway: succinate from succinyl-CoA (ligase route)
Step 1 of 1: succinate--CoA ligase (ADP-forming) (EC 6.2.1.5); succinate--CoA ligase (GDP-forming) (EC 6.2.1.4). Genes: sucD (C446_01708, M0MNB6), sucC (C446_01713, M0MP50)
  succinate + ATP + CoA = succinyl-CoA + ADP + phosphate [RHEA:17661]
  GTP + succinate + CoA = succinyl-CoA + GDP + phosphate [RHEA:22120]

Pathway: tricarboxylic acid cycle (carbohydrate metabolism) in Halobiforma nitratireducens JCM 10879.
